# Protein homeostasis > ubiquitin-proteasome system > ubiquitin-fold protein conjugation > Cullin-based ubiquitylation complexes > CUL3-BTB E3 ubiquitin ligase complexes > BTB/POZ substrate adaptor activities

Organism: Lotus japonicus
Source: MapMan bin assignment (PLAZA 5.0)

Protein homeostasis > ubiquitin-proteasome system > ubiquitin-fold protein conjugation > Cullin-based ubiquitylation complexes > CUL3-BTB E3 ubiquitin ligase complexes > BTB/POZ substrate adaptor activities > substate adaptor (NPH3) (2):
- Lj4g0014549
- Lj6g0005625

Protein homeostasis > ubiquitin-proteasome system > ubiquitin-fold protein conjugation > Cullin-based ubiquitylation complexes > CUL3-BTB E3 ubiquitin ligase complexes > BTB/POZ substrate adaptor activities > substrate adaptor (DOT3) (1):
Lj3g0026077

Protein homeostasis > ubiquitin-proteasome system > ubiquitin-fold protein conjugation > Cullin-based ubiquitylation complexes > CUL3-BTB E3 ubiquitin ligase complexes > BTB/POZ substrate adaptor activities > substrate adaptor (SETH6) (2):
Lj1g0015529, Lj5g0012158

Protein homeostasis > ubiquitin-proteasome system > ubiquitin-fold protein conjugation > Cullin-based ubiquitylation complexes > CUL3-BTB E3 ubiquitin ligase complexes > BTB/POZ substrate adaptor activities > substate adaptor (LRB) (11):
Lj1g0002843, Lj3g0000738, Lj3g0002237, Lj3g0010844, Lj3g0011863, Lj3g0012829, Lj3g0017380, Lj3g0019442, Lj3g0025863, Lj3g0026639, LjContig00095g0007864

Protein homeostasis > ubiquitin-proteasome system > ubiquitin-fold protein conjugation > Cullin-based ubiquitylation complexes > CUL3-BTB E3 ubiquitin ligase complexes > BTB/POZ substrate adaptor activities > substate adaptor (FBL) (1):
Lj1g0012097

Protein homeostasis > ubiquitin-proteasome system > ubiquitin-fold protein conjugation > Cullin-based ubiquitylation complexes > CUL3-BTB E3 ubiquitin ligase complexes > BTB/POZ substrate adaptor activities > substate adaptor (BT) (2):
Lj2g0017522 Lj4g0025790

Protein homeostasis > ubiquitin-proteasome system > ubiquitin-fold protein conjugation > Cullin-based ubiquitylation complexes > CUL3-BTB E3 ubiquitin ligase complexes > BTB/POZ substrate adaptor activities > substate adaptor (BPH1) (2):
Lj3g0025370, Lj2g0001521

Protein homeostasis > ubiquitin-proteasome system > ubiquitin-fold protein conjugation > Cullin-based ubiquitylation complexes > CUL3-BTB E3 ubiquitin ligase complexes > BTB/POZ substrate adaptor activities > substrate adaptor (BPM) (5):
- Lj1g0007647
- Lj1g0011818
- Lj5g0001400
- Lj6g0014265
- LjContig00564g0021617

Protein homeostasis > ubiquitin-proteasome system > ubiquitin-fold protein conjugation > Cullin-based ubiquitylation complexes > CUL3-BTB E3 ubiquitin ligase complexes > BTB/POZ substrate adaptor activities > substrate adaptor (AHT) (6):
- Lj6g0012200
- Lj1g0017464
- Lj1g0003079
- Lj1g0002849
- LjContig00081g0014690
- Lj6g0006353

Protein homeostasis > ubiquitin-proteasome system > ubiquitin-fold protein conjugation > Cullin-based ubiquitylation complexes > CUL3-BTB E3 ubiquitin ligase complexes > BTB/POZ substrate adaptor activities > substrate adaptor (NPY) (4):
Lj5g0025703, Lj5g0001597, Lj4g0011309, Lj2g0010926

Protein homeostasis > ubiquitin-proteasome system > ubiquitin-fold protein conjugation > Cullin-based ubiquitylation complexes > CUL3-BTB E3 ubiquitin ligase complexes > BTB/POZ substrate adaptor activities > substrate adaptor (NCL/NCH) (2):
- Lj2g0023657
- Lj4g0022563

Identifier: 19.2.2.8.2.2
Parent bin: Protein homeostasis > ubiquitin-proteasome system > ubiquitin-fold protein conjugation > Cullin-based ubiquitylation complexes > CUL3-BTB E3 ubiquitin ligase complexes
Child terms with annotated genes: Protein homeostasis > ubiquitin-proteasome system > ubiquitin-fold protein conjugation > Cullin-based ubiquitylation complexes > CUL3-BTB E3 ubiquitin ligase complexes > BTB/POZ substrate adaptor activities > substate adaptor (NPH3) (2); Protein homeostasis > ubiquitin-proteasome system > ubiquitin-fold protein conjugation > Cullin-based ubiquitylation complexes > CUL3-BTB E3 ubiquitin ligase complexes > BTB/POZ substrate adaptor activities > substrate adaptor (DOT3) (1); Protein homeostasis > ubiquitin-proteasome system > ubiquitin-fold protein conjugation > Cullin-based ubiquitylation complexes > CUL3-BTB E3 ubiquitin ligase complexes > BTB/POZ substrate adaptor activities > substrate adaptor (SETH6) (2); Protein homeostasis > ubiquitin-proteasome system > ubiquitin-fold protein conjugation > Cullin-based ubiquitylation complexes > CUL3-BTB E3 ubiquitin ligase complexes > BTB/POZ substrate adaptor activities > substate adaptor (LRB) (11); Protein homeostasis > ubiquitin-proteasome system > ubiquitin-fold protein conjugation > Cullin-based ubiquitylation complexes > CUL3-BTB E3 ubiquitin ligase complexes > BTB/POZ substrate adaptor activities > substate adaptor (FBL) (1); Protein homeostasis > ubiquitin-proteasome system > ubiquitin-fold protein conjugation > Cullin-based ubiquitylation complexes > CUL3-BTB E3 ubiquitin ligase complexes > BTB/POZ substrate adaptor activities > substate adaptor (BT) (2); Protein homeostasis > ubiquitin-proteasome system > ubiquitin-fold protein conjugation > Cullin-based ubiquitylation complexes > CUL3-BTB E3 ubiquitin ligase complexes > BTB/POZ substrate adaptor activities > substate adaptor (BPH1) (2); Protein homeostasis > ubiquitin-proteasome system > ubiquitin-fold protein conjugation > Cullin-based ubiquitylation complexes > CUL3-BTB E3 ubiquitin ligase complexes > BTB/POZ substrate adaptor activities > substrate adaptor (BPM) (5); Protein homeostasis > ubiquitin-proteasome system > ubiquitin-fold protein conjugation > Cullin-based ubiquitylation complexes > CUL3-BTB E3 ubiquitin ligase complexes > BTB/POZ substrate adaptor activities > substrate adaptor (AHT) (6); Protein homeostasis > ubiquitin-proteasome system > ubiquitin-fold protein conjugation > Cullin-based ubiquitylation complexes > CUL3-BTB E3 ubiquitin ligase complexes > BTB/POZ substrate adaptor activities > substrate adaptor (NPY) (4); Protein homeostasis > ubiquitin-proteasome system > ubiquitin-fold protein conjugation > Cullin-based ubiquitylation complexes > CUL3-BTB E3 ubiquitin ligase complexes > BTB/POZ substrate adaptor activities > substrate adaptor (NCL/NCH) (2)
